MapMan bin: Lipid metabolism > fatty acid biosynthesis > mitochondrial fatty acid synthase (mtFAS) system > enoyl-ACP reductase (mtER)
Species: Salvia bowleyana
Database: MapMan bin assignment (PLAZA 5.0)
Identifier: 5.1.5.7
Parent bin: Lipid metabolism > fatty acid biosynthesis > mitochondrial fatty acid synthase (mtFAS) system

Genes assigned to this bin (1):
- SalBow3G0013
